One subsystem of Path2Models BMID000000141466, a genome-scale metabolic model of Pediculus humanus subsp. corporis: 38 reactions and 38 genes.
The model assigns no subsystems; reactions are grouped by the KEGG pathway of their KEGG reaction, so a group may be only a fragment of its pathway. Arrows are two-way because the pipeline did not curate directions.

1. UDP-glucose:NAD+ 6-oxidoreductase, EC 1.1.1.22
   H2O + UDP-D-glucose(2-) + 2 NAD(+) ⇌ 3 H(+) + 2 NADH(2-) + UDP-alpha-D-glucuronate(3-)  (intracellular)
   Genes: Phum_PHUM527160

2. NADH:ferricytochrome-b5 oxidoreductase, EC 1.6.2.2
   2 ferrocytochrome b5 + NAD(+) ⇌ NADH(2-) + 2 ferricytochrome b5  (intracellular)
   Genes: Phum_PHUM178550

3. UDP-D-glucuronate carboxy-lyase (UDP-D-xylose-forming), EC 4.1.1.35
   H(+) + UDP-alpha-D-glucuronate(3-) ⇌ CO(2) + UDP-alpha-D-xylose  (intracellular)
   Genes: Phum_PHUM165680

4. GDP-L-fucose:NADP+ 4-oxidoreductase (3,5-epimerizing), EC 1.1.1.271
   H(+) + GDP-4-dehydro-6-deoxy-alpha-D-mannose(2-) + NADPH ⇌ GDP-beta-L-fucose(2-) + NADP(+)  (intracellular)
   Genes: Phum_PHUM569750

5. GDP-mannose 4,6-hydro-lyase (GDP-4-dehydro-6-deoxy-D-mannose-forming), EC 4.2.1.47
   H2O + GDP-4-dehydro-6-deoxy-alpha-D-mannose(2-) ⇌ GDP-alpha-D-mannose  (intracellular)
   Genes: Phum_PHUM474430

6. GTP:alpha-D-mannose-1-phosphate guanylyltransferase, EC 2.7.7.13
   H(+) + GTP + alpha-D-mannose 1-phosphate(2-) ⇌ diphosphate(3-) + GDP-alpha-D-mannose  (intracellular)
   Genes: Phum_PHUM257710 or Phum_PHUM451760

7. GDP:D-mannose-1-phosphate guanylyltransferase, EC 2.7.7.22
   H(+) + GDP-alpha-D-mannose + phosphate ⇌ H(+) + GDP(2-) + alpha-D-mannose 1-phosphate(2-)  (intracellular)
   Genes: Phum_PHUM257710 or Phum_PHUM451760

8. D-mannose 6-phosphate 1,6-phosphomutase, EC 5.4.2.8
   alpha-D-mannose 1-phosphate(2-) ⇌ D-mannopyranose 6-phosphate(2-)  (intracellular)
   Genes: Phum_PHUM328310

9. ATP:D-mannose 6-phosphotransferase, EC 2.7.1.1, 2.7.1.7
   H(+) + D-mannopyranose 6-phosphate(2-) + ADP ⇌ D-mannopyranose + ATP  (intracellular)
   Genes: Phum_PHUM419880

10. Protein-N(pai)-phosphohistidine:sugar N(pai)-phosphotransferase, EC 2.7.1.69
   2 H(+) + D-mannopyranose 6-phosphate(2-) + Protein histidine ⇌ D-mannopyranose + Protein N(pi)-phospho-L-histidine  (intracellular)
   Genes: Phum_PHUM419880

11. D-mannose-6-phosphate aldose-ketose-isomerase, EC 5.3.1.8
   beta-D-fructofuranose 6-phosphate(2-) ⇌ D-mannopyranose 6-phosphate(2-)  (intracellular)
   Genes: Phum_PHUM044270

12. UTP:alpha-D-glucose-1-phosphate uridylyltransferase, EC 2.7.7.9
   H(+) + diphosphate(3-) + UDP-D-glucose(2-) ⇌ H(+) + UTP (3-) + alpha-D-glucose 1-phosphate(2-)  (intracellular)
   Genes: Phum_PHUM356520

13. alpha-D-Glucose 1-phosphate 1,6-phosphomutase, EC 5.4.2.10, 5.4.2.2, 5.4.2.5, 5.4.2.6, 5.4.2.8
   alpha-D-glucose 6-phosphate(2-) ⇌ alpha-D-glucose 1-phosphate(2-)  (intracellular)
   Genes: Phum_PHUM157010 or Phum_PHUM401840

14. UDP-glucose:alpha-D-galactose-1-phosphate uridylyltransferase, EC 2.7.7.12
   alpha-D-galactose 1-phosphate(2-) + UDP-D-glucose(2-) ⇌ alpha-D-glucose 1-phosphate(2-) + UDP-alpha-D-galactose  (intracellular)
   Genes: Phum_PHUM297880

15. UDP-glucose 4-epimerase, EC 5.1.3.2
   UDP-D-glucose(2-) ⇌ UDP-alpha-D-galactose  (intracellular)
   Genes: Phum_PHUM414710 or Phum_PHUM433210

16. UTP:alpha-D-galactose-1-phosphate uridylyltransferase, EC 2.7.7.10
   H(+) + diphosphate(3-) + UDP-alpha-D-galactose ⇌ H(+) + UTP (3-) + alpha-D-galactose 1-phosphate(2-)  (intracellular)
   Genes: Phum_PHUM297880

17. ATP:D-galactose 1-phosphotransferase, EC 2.7.1.6
   H(+) + alpha-D-galactose 1-phosphate(2-) + ADP ⇌ ATP + D-galactopyranose  (intracellular)
   Genes: Phum_PHUM349850 or Phum_PHUM424860

18. UTP:N-acetyl-alpha-D-glucosamine-1-phosphate uridylyltransferase, EC 2.7.7.23
   H(+) + diphosphate(3-) + UDP-N-acetyl-alpha-D-glucosamine(2-) ⇌ H(+) + UTP (3-) + N-acetyl-alpha-D-glucosamine 1-phosphate(2-)  (intracellular)
   Genes: Phum_PHUM434950

19. N-Acetyl-D-glucosamine 1-phosphate 1,6-phosphomutase, EC 5.4.2.3
   N-acetyl-D-glucosamine 6-phosphate ⇌ N-acetyl-alpha-D-glucosamine 1-phosphate(2-)  (intracellular)
   Genes: Phum_PHUM549540

20. CTP:N-acetylneuraminate cytidylyltransferase, EC 2.7.7.43
   H(+) + diphosphate(3-) + CMP-N-acetyl-beta-neuraminate ⇌ N-acetylneuraminate + CTP(3-)  (intracellular)
   Genes: Phum_PHUM094730

21. phosphoenolpyruvate:N-acetyl-D-mannosamine C-(1-carboxyvinyl)transferase (phosphate-hydrolysing, 2-carboxy-2-oxoethyl-forming), EC 2.5.1.56, 4.1.3.19
   H2O + N-acetyl-alpha-D-mannosamine + phosphoenolpyruvate ⇌ N-acetylneuraminate + phosphate  (intracellular)
   Genes: Phum_PHUM018360

22. D-Mannitol:NAD+ 2-oxidoreductase, EC 4.1.3.3
   pyruvate + N-acetyl-alpha-D-mannosamine ⇌ N-acetylneuraminate  (intracellular)
   Genes: Phum_PHUM449070

23. CTP:N-glycoloylneuraminate cytidylyltransferase, EC 2.7.7.43
   H(+) + diphosphate(3-) + CMP-N-glycoloyl-beta-neuraminate(2-) ⇌ N-glycoloylneuraminate + CTP(3-)  (intracellular)
   Genes: Phum_PHUM094730

24. D-Mannitol:NAD+ 2-oxidoreductase, EC 2.7.1.59
   H(+) + N-acetyl-D-glucosamine 6-phosphate + ADP ⇌ N-acetyl-D-glucosamine + ATP  (intracellular)
   Genes: Phum_PHUM228500

25. chitobiose N-acetylglucosaminohydrolase, EC 3.2.1.52
   N,N'-diacetylchitobiose + H2O ⇌ 2 N-acetyl-D-glucosamine  (intracellular)
   Genes: Phum_PHUM157790 or Phum_PHUM182340

26. D-Mannitol:NAD+ 2-oxidoreductase, EC 3.2.1.14
   H2O + chitin ⇌ N-acetyl-D-glucosamine + chitin  (intracellular)
   Genes: Phum_PHUM035560 or Phum_PHUM175040 or Phum_PHUM203740 or Phum_PHUM257700 or Phum_PHUM262090

27. [1,4-(N-Acetyl-beta-D-glucosaminyl)]n glycanohydrolase, EC 3.2.1.14
   H2O + chitin ⇌ N-acetyl-D-glucosaminide + chitin  (intracellular)
   Genes: Phum_PHUM035560 or Phum_PHUM175040 or Phum_PHUM203740 or Phum_PHUM257700 or Phum_PHUM262090

28. UDP-N-acetyl-D-glucosamine:chitin 4-beta-N-acetylglucosaminyl-transferase, EC 2.4.1.16
   UDP + chitin ⇌ UDP-N-acetyl-alpha-D-glucosamine(2-) + chitin  (intracellular)
   Genes: Phum_PHUM073200 or Phum_PHUM074070

29. phosphoenolpyruvate:N-acetyl-D-mannosamine-6-phosphate C-(1-carboxyvinyl)transferase (phosphate-hydrolysing, 2-carboxy-2-oxoethyl-forming), EC 2.5.1.56, 2.5.1.57
   N-acetyl-D-mannosamine-6-phosphate + H2O + phosphoenolpyruvate ⇌ N-acetylneuraminate-9-phosphate + phosphate  (intracellular)
   Genes: Phum_PHUM018360

30. N-Acetyl-D-glucosamine-6-phosphate amidohydrolase, EC 3.5.1.25
   H2O + N-acetyl-D-glucosamine 6-phosphate ⇌ acetate + 2-ammonio-2-deoxy-D-glucopyranose 6-phosphate(1-)  (intracellular)
   Genes: Phum_PHUM509440

31. L-glutamine:D-fructose-6-phosphate isomerase (deaminating), EC 2.6.1.16
   L-glutamine zwitterion + beta-D-fructofuranose 6-phosphate(2-) ⇌ 2-ammonio-2-deoxy-D-glucopyranose 6-phosphate(1-) + L-glutamate  (intracellular)
   Genes: Phum_PHUM536560 or Phum_PHUM432570

32. D-glucosamine-6-phosphate aminohydrolase (ketol isomerizing), EC 3.5.99.6
   H2O + 2-ammonio-2-deoxy-D-glucopyranose 6-phosphate(1-) ⇌ NH4(+) + beta-D-fructofuranose 6-phosphate(2-)  (intracellular)
   Genes: Phum_PHUM432570 or Phum_PHUM536560

33. alpha-D-Glucose 6-phosphate ketol-isomerase, EC 5.3.1.9
   beta-D-fructofuranose 6-phosphate(2-) ⇌ alpha-D-glucose 6-phosphate(2-)  (intracellular)
   Genes: Phum_PHUM227950

34. ATP:alpha-D-glucose 6-phosphotransferase, EC 2.7.1.1, 2.7.1.2
   H(+) + alpha-D-glucose 6-phosphate(2-) + ADP ⇌ ATP + alpha-D-glucose  (intracellular)
   Genes: Phum_PHUM419880

35. Polyphosphate:D-glucose 6-phosphotransferase, EC 2.7.1.63
   an oligophosphate + alpha-D-glucose ⇌ an oligophosphate + alpha-D-glucose 6-phosphate(2-)  (intracellular)
   Genes: Phum_PHUM419880

36. ATP:D-fructose 6-phosphotransferase, EC 2.7.1.1, 2.7.1.4
   H(+) + ADP + beta-D-fructofuranose 6-phosphate(2-) ⇌ beta-D-fructofuranose + ATP  (intracellular)
   Genes: Phum_PHUM419880

37. acetyl-CoA:D-glucosamine-6-phosphate N-acetyltransferase, EC 2.3.1.4
   H(+) + CoA + N-acetyl-D-glucosamine 6-phosphate ⇌ acetyl-CoA(4-) + 2-ammonio-2-deoxy-D-glucopyranose 6-phosphate(1-)  (intracellular)
   Genes: Phum_PHUM514050

38. ATP:D-glucosamine 6-phosphotransferase, EC 2.7.1.1, 2.7.1.59, 2.7.1.8
   H(+) + 2-ammonio-2-deoxy-D-glucopyranose 6-phosphate(1-) + ADP ⇌ ATP + 2-ammonio-2-deoxy-D-glucopyranose  (intracellular)
   Genes: Phum_PHUM419880

Genes: Phum_PHUM227950, Phum_PHUM157010, Phum_PHUM401840, Phum_PHUM419880, Phum_PHUM356520, Phum_PHUM527160, Phum_PHUM044270, Phum_PHUM328310, Phum_PHUM569750, Phum_PHUM474430, Phum_PHUM257710, Phum_PHUM451760, Phum_PHUM414710, Phum_PHUM433210, Phum_PHUM297880, Phum_PHUM349850, Phum_PHUM424860, Phum_PHUM536560, Phum_PHUM432570, Phum_PHUM165680, Phum_PHUM228500, Phum_PHUM549540, Phum_PHUM434950, Phum_PHUM018360, Phum_PHUM094730, Phum_PHUM509440, Phum_PHUM514050, Phum_PHUM178550, Phum_PHUM157790, Phum_PHUM182340, Phum_PHUM035560, Phum_PHUM175040, Phum_PHUM203740, Phum_PHUM257700, Phum_PHUM262090, Phum_PHUM449070, Phum_PHUM073200, Phum_PHUM074070

Subsystem: Amino sugar and nucleotide sugar metabolism